CTP biosynthesis via de novo pathway in Roseibium alexandrii DFL-11

Class: Pyrimidine metabolism. Proteins placed by automatic annotation (unreviewed entries).

Sub-pathway: UDP from UMP (UMPK route)
Step 1 of 1: UMP kinase (EC 2.7.4.22). Genes: SADFL11_1332 (A0A5E8GVR8), pyrH (SADFL11_2082, A0A5E8GXT9)
  UMP + ATP = UDP + ADP [RHEA:24400]

Sub-pathway: CTP from UDP
Step 2 of 2: CTP synthase (glutamine hydrolyzing) (EC 6.3.4.2). Genes: pyrG (SADFL11_2277, A0A5E8GYL8)
  UTP + L-glutamine + ATP + H2O = CTP + L-glutamate + ADP + phosphate + 2 H(+) [RHEA:26426]
  L-glutamine + H2O = L-glutamate + NH4(+) [RHEA:15889]
  UTP + NH4(+) + ATP = CTP + ADP + phosphate + 2 H(+) [RHEA:16597]
